Histidine biosynthesis in Methylosinus trichosporium OB3b

Genome GCF_002752655.1 (Alphaproteobacteria); 9 of 11 orthologous groups present.

- PrsA, Phosphoribosylpyrophosphate synthetase (COG0462; EC 2.7.6.1): CQW49_RS06935 (WP_003612009.1, 313 aa), CQW49_RS12065 (WP_003612270.1, 498 aa)
  D-ribose 5-phosphate + ATP = 5-phospho-alpha-D-ribose 1-diphosphate + AMP + H(+)
- HisG, ATP phosphoribosyltransferase (COG0040; EC 2.4.2.17): CQW49_RS02690 (WP_003612496.1, 327 aa)
  1-(5-phospho-beta-D-ribosyl)-ATP + diphosphate = 5-phospho-alpha-D-ribose 1-diphosphate + ATP
- HisI2, Phosphoribosyl-ATP pyrophosphohydrolase (COG0140; EC 3.6.1.31): CQW49_RS07645 (WP_003611135.1, 108 aa)
  1-(5-phospho-beta-D-ribosyl)-ATP + H2O = 1-(5-phospho-beta-D-ribosyl)-5'-AMP + diphosphate + H(+)
- HisI1, Phosphoribosyl-AMP cyclohydrolase (COG0139; EC 3.5.4.19): CQW49_RS20180 (WP_003609457.1, 136 aa)
  1-(5-phospho-beta-D-ribosyl)-5'-AMP + H2O = 1-(5-phospho-beta-D-ribosyl)-5-[(5-phospho-beta-D-ribosylamino)methylideneamino]imidazole-4-carboxamide
- HisA, Phosphoribosylformimino-5-aminoimidazole carboxamide ribonucleotide (ProFAR) isomerase (COG0106; EC 5.3.1.16): CQW49_RS07625 (WP_024749887.1, 249 aa)
  1-(5-phospho-beta-D-ribosyl)-5-[(5-phospho-beta-D-ribosylamino)methylideneamino]imidazole-4-carboxamide = 5-[(5-phospho-1-deoxy-D-ribulos-1-ylimino)methylamino]-1-(5-phospho-beta-D-ribosyl)imidazole-4-carboxamide
- HisF, Imidazole glycerol-phosphate, synthase subunit (COG0107; EC 4.3.2.10): CQW49_RS07640 (WP_003611136.1, 258 aa)
  5-[(5-phospho-1-deoxy-D-ribulos-1-ylimino)methylamino]-1-(5-phospho-beta-D-ribosyl)imidazole-4-carboxamide + L-glutamine = D-erythro-1-(imidazol-4-yl)glycerol 3-phosphate + 5-amino-1-(5-phospho-beta-D-ribosyl)imidazole-4-carboxamide + L-glutamate + H(+)
- HisH, Imidazole glycerol-phosphate synthase, glutamine amidotransferase subunit (COG0118; EC 4.3.2.10): CQW49_RS07620 (WP_003611140.1, 216 aa)
  5-[(5-phospho-1-deoxy-D-ribulos-1-ylimino)methylamino]-1-(5-phospho-beta-D-ribosyl)imidazole-4-carboxamide + L-glutamine = D-erythro-1-(imidazol-4-yl)glycerol 3-phosphate + 5-amino-1-(5-phospho-beta-D-ribosyl)imidazole-4-carboxamide + L-glutamate + H(+)
- HisB2, Imidazole glycerol-phosphate dehydratase (COG0131; EC 4.2.1.19): CQW49_RS07610 (WP_003611144.1, 197 aa)
  D-erythro-1-(imidazol-4-yl)glycerol 3-phosphate = 3-(imidazol-4-yl)-2-oxopropyl phosphate + H2O
- HisD, Histidinol dehydrogenase (COG0141; EC 1.1.1.23): CQW49_RS00600 (WP_003611160.1, 433 aa)
  L-histidinol + 2 NAD(+) + H2O = L-histidine + 2 NADH + 3 H(+)
Not found in this genome: HisB1/GmhB (COG0241), HIS2 (COG1387)
